# Lysine degradation - Marinimicrobium sp. C6131
KEGG pathway mke00310
Organism: Marinimicrobium sp. C6131 (Prokaryotes > Bacteria > other Gammaproteobacteria > Marinimicrobium)
Derived from the reference map by orthology, which does not show that the pathway is active here.
Class: Metabolism > Amino acid metabolism

Reactions:
* 5-Aminopentanoate <=> 5-Oxopentanoate. 5-Aminopentanoate + 2-Oxoglutarate <=> 5-Oxopentanoate + L-Glutamate (R02274, EC 2.6.1.48). Catalysed by 4-aminobutyrate aminotransferase / (S)-3-amino-2-methylpropionate transaminase / 5-aminovalerate transaminase: gabT (OOT55_17495).
* 5-Oxopentanoate <=> Glutarate. 5-Oxopentanoate + NAD+ + H2O <=> Glutarate + NADH + H+ (R02401, EC 1.2.1.20). Catalysed by succinate-semialdehyde dehydrogenase / glutarate-semialdehyde dehydrogenase: OOT55_05685.
* Crotonoyl-CoA => (S)-3-Hydroxybutanoyl-CoA. (S)-3-Hydroxybutanoyl-CoA <=> Crotonoyl-CoA + H2O (R03026, EC 4.2.1.17). Catalysed by 3-hydroxyacyl-CoA dehydrogenase / enoyl-CoA hydratase / 3-hydroxybutyryl-CoA epimerase: OOT55_05165; 3-hydroxyacyl-CoA dehydrogenase / enoyl-CoA hydratase / 3-hydroxybutyryl-CoA epimerase / enoyl-CoA isomerase: fadB (OOT55_05375).
* (S)-3-Hydroxybutanoyl-CoA <=> Acetoacetyl-CoA. (S)-3-Hydroxybutanoyl-CoA + NAD+ <=> Acetoacetyl-CoA + NADH + H+ (R01975, EC 1.1.1.35). Catalysed by 3-hydroxyacyl-CoA dehydrogenase / enoyl-CoA hydratase / 3-hydroxybutyryl-CoA epimerase: OOT55_05165; 3-hydroxyacyl-CoA dehydrogenase / enoyl-CoA hydratase / 3-hydroxybutyryl-CoA epimerase / enoyl-CoA isomerase: fadB.
* Acetoacetyl-CoA => Acetyl-CoA. 2 Acetyl-CoA <=> CoA + Acetoacetyl-CoA (R00238, EC 2.3.1.9). Catalysed by acetyl-CoA C-acetyltransferase: OOT55_05160.
* (R)-2-Hydroxyglutarate <=> 2-Oxoglutarate (R13036, EC 1.1.-.-). Catalysed by (R)-2-hydroxyglutarate dehydrogenase: OOT55_02145.
* [Dihydrolipoyllysine-residue succinyltransferase] S-glutaryldihydrolipoyllysine => Glutaryl-CoA. Glutaryl-CoA + Enzyme N6-(dihydrolipoyl)lysine <=> CoA + [Dihydrolipoyllysine-residue succinyltransferase] S-glutaryldihydrolipoyllysine (R02571, EC 2.3.1.61). Catalysed by 2-oxoglutarate dehydrogenase E2 component (dihydrolipoamide succinyltransferase): odhB (OOT55_06655).
* Enzyme N6-(dihydrolipoyl)lysine => Enzyme N6-(lipoyl)lysine. Enzyme N6-(dihydrolipoyl)lysine + NAD+ <=> Enzyme N6-(lipoyl)lysine + NADH + H+ (R07618, EC 1.8.1.4). Catalysed by dihydrolipoyl dehydrogenase: lpdA (OOT55_06650), lpdA (OOT55_17710).
